Pentose phosphate pathway in Flavobacterium cucumis DSM 18830
Subsystem of AGORA2 Flavobacterium cucumis DSM 18830, a genome-scale metabolic model of Flavobacterium cucumis DSM 18830, version 2.01. It holds 11 reactions and 10 genes.

reaction | equation | compartment | EC | gene rule | PMID
DRBK: Deoxyribokinase | ATP + 2-deoxy-D-ribose → 2-deoxy-D-ribose 5-phosphate(2-) + ADP + H+ | cytosol | 2.7.1.15 | BUE95_RS04640 | -
DRPAr: 2-Deoxy-D-ribose-5-phosphate acetaldehyde-lyase | 2-deoxy-D-ribose 5-phosphate(2-) ⇌ Acetaldehyde + Glyceraldehyde 3-phosphate | cytosol | 4.1.2.4 | BUE95_RS01995 | -
TALA: Transaldolase | Glyceraldehyde 3-phosphate + Sedoheptulose 7-phosphate ⇌ D-Erythrose 4-phosphate + D-Fructose 6-phosphate | cytosol | 2.2.1.2 | BUE95_RS09700 | -
FBA3: Sedoheptulose 1,7-bisphosphate D-glyceraldehyde-3-phosphate-lyase | Sedoheptulose 1,7-bisphosphate ⇌ Dihydroxyacetone phosphate + D-Erythrose 4-phosphate | cytosol | 4.1.2.13 | BUE95_RS05505 | -
TKT2: Transketolase | D-Erythrose 4-phosphate + D-xylulose 5-phosphate(2-) ⇌ D-Fructose 6-phosphate + Glyceraldehyde 3-phosphate | cytosol | 2.2.1.1 | BUE95_RS13340 or BUE95_RS13345 | -
TKT1: Transketolase | alpha-D-Ribose 5-phosphate + D-xylulose 5-phosphate(2-) ⇌ Glyceraldehyde 3-phosphate + Sedoheptulose 7-phosphate | cytosol | 2.2.1.1 | BUE95_RS13340 or BUE95_RS13345 | -
PFK_3: ATPSedoheptulose 7-phosphate 1-phosphotransferase | ATP + Sedoheptulose 7-phosphate → ADP + H+ + Sedoheptulose 1,7-bisphosphate | cytosol | 2.7.1.11 | BUE95_RS09895 | -
RBK: Ribokinase | ATP + D-ribose → ADP + H+ + alpha-D-Ribose 5-phosphate | cytosol | 2.7.1.15 | BUE95_RS04640 | -
PRPPS: Phosphoribosylpyrophosphate Synthetase | ATP + alpha-D-Ribose 5-phosphate ⇌ AMP + H+ + 5-Phospho-alpha-D-ribose 1-diphosphate | cytosol | 2.7.6.1 | BUE95_RS04765 | -
RPI: Ribose-5-Phosphate Isomerase | alpha-D-Ribose 5-phosphate ⇌ D-ribulose 5-phosphate(2-) | cytosol | 5.3.1.6 | BUE95_RS03850 | -
RPE: Ribulose 5-Phosphate 3-Epimerase | D-ribulose 5-phosphate(2-) ⇌ D-xylulose 5-phosphate(2-) | cytosol | 5.1.3.1 | BUE95_RS01300 | -

Genes: BUE95_RS04640, BUE95_RS01995, BUE95_RS05505, BUE95_RS09895, BUE95_RS04765, BUE95_RS01300, BUE95_RS03850, BUE95_RS09700, BUE95_RS13340, BUE95_RS13345